MapMan bin: Cellular respiration > oxidative phosphorylation > NADH dehydrogenase complex > proton translocation (module P) > ND3/NQO7 component
Species: Arabidopsis thaliana
Database: MapMan bin assignment (Mercator4 X4, Ensembl Plants 39)
Identifier: 2.4.1.3.3
Parent bin: Cellular respiration > oxidative phosphorylation > NADH dehydrogenase complex > proton translocation (module P)

Genes assigned to this bin (1):
- AT2G07751 (NADH:ubiquinone/plastoquinone oxidoreductase, chain 3 protein)
